Organism: Eragrostis curvula
Source: MapMan bin assignment (PLAZA 5.0)

Genes assigned to this bin (2):
- EJB05_14332
- EJB05_14400

MapMan bin: Protein homeostasis > ubiquitin-proteasome system > membrane-associated protein degradation > ER-associated protein degradation (ERAD) > substrate processing > ubiquitin-binding adaptor (UFD3)
Identifier: 19.2.4.2.3.2
Parent bin: Protein homeostasis > ubiquitin-proteasome system > membrane-associated protein degradation > ER-associated protein degradation (ERAD) > substrate processing
